CTP biosynthesis via salvage pathway in Zunongwangia mangrovi

Class: Pyrimidine metabolism. Proteins placed by automatic annotation (unreviewed entries).

Sub-pathway: CTP from cytidine
Step 1 of 3: uridine/cytidine kinase (EC 2.7.1.48). Genes: SAMN04487907_10466 (A0A1I1IV60)
  uridine + ATP = UMP + ADP + H(+) [RHEA:16825]
  cytidine + ATP = CMP + ADP + H(+) [RHEA:24674]
